A KEGG organism pathway
Organism: Eumetopias jubatus (Steller sea lion) (Eukaryotes > Animals > Mammals > Carnivora)
The steps and any description are KEGG's general ones. This genome's genes are matched to them by orthology.

[Interactions and regulation (reference wiring, genes placed by orthology)]
* IL25 activates the complex of IL17RA + IL17RB.
* The complex of IL17RA + IL17RB activates TRADD and the complex of TRAF6 + TRAF3IP2.
* TRADD activates FADD.
* FADD activates CASP3/CASP8.
* The complex of TRAF6 + TRAF3IP2 indirectly activates NFKB1/RELA and FOS group (FOS, FOSB, JUN, JUND, FOSL1).
* FOS group induces expression of IL4, IL5, IL13 and CCL17.
* NFKB1/RELA induces expression of IL4, IL5, IL13 and CCL17.
* TRAF3IP2 activates IL17A and IL17RA.
* IL17A activates the complex of IL17RA + IL17RC.
* The complex of IL17RA + IL17RC indirectly activates MAPK1/MAPK3 and GSK3B.
* The complex of IL17RA + IL17RC binds TRAF3IP2.
* TRAF3IP2 activates the complex of TRAF5 + TRAF2.
* TRAF3IP2 activates TRAF6 by ubiquitination.
* TRAF6 activates the complex of MAP3K7 + TAB3 + TAB2 and CEBPB.
* TRAF6 indirectly activates MAPK12 group (MAPK12, MAPK11, MAPK13, MAPK14, MAPK9, MAPK8, MAPK10, MAPK1, MAPK3, MAPK4, MAPK6, MAPK7, MAPK15).
* The complex of MAP3K7 + TAB3 + TAB2 activates the complex of IKBKB + CHUK + IKBKG by phosphorylation.
* The complex of IKBKB + CHUK + IKBKG phosphorylates NFKBIA.
* MAPK12 group activates FOS group.
* FOS group induces expression of 114203885 [CXCL1_2_3]/114206733 [CXCL1_2_3]/114206753 [CXCL1_2_3], 114206731 [CXCL5_6], CXCL8, CXCL10, 114213888 [CCL2], 114213891 [CCL7], CCL20, IL6, TNF, PTGS2, CSF3, CSF2, MUC5AC/MUC5B, S100A7, S100A8, S100A9, LCN2, MMP1, MMP3, MMP9 and MMP13.
* CEBPB induces expression of 114203885 [CXCL1_2_3]/114206733 [CXCL1_2_3]/114206753 [CXCL1_2_3], 114206731 [CXCL5_6], CXCL8, CXCL10, 114213888 [CCL2], 114213891 [CCL7], CCL20, IL6, TNF, PTGS2, CSF3, CSF2, MUC5AC/MUC5B, S100A7, S100A8, S100A9, LCN2, MMP1, MMP3, MMP9 and MMP13.
* The complex of TRAF5 + TRAF2 activates ELAVL1.
* The complex of TRAF5 + TRAF2 inhibits SRSF1.
* GSK3B inhibits CEBPB by phosphorylation.
* MAPK1/MAPK3 inhibits CEBPB by phosphorylation.
* TRAF3 inhibits the complex of IL17RA + IL17RC.
* The complex of TNFAIP3 + ANAPC5 inhibits TRAF6.
* The complex of TNFAIP3 + ANAPC5 binds the complex of IL17RA + IL17RC.
* TBK1 inhibits TRAF3IP2 by phosphorylation.
* NFKB1/RELA induces expression of 114203885 [CXCL1_2_3]/114206733 [CXCL1_2_3]/114206753 [CXCL1_2_3], 114206731 [CXCL5_6], CXCL8, CXCL10, 114213888 [CCL2], 114213891 [CCL7], CCL20, IL6, TNF, PTGS2, CSF3, CSF2, MUC5AC/MUC5B, S100A7, S100A8, S100A9, LCN2, MMP1, MMP3, MMP9 and MMP13.
* NFKB1/RELA dissociates from NFKBIA.
* IL17F activates the complex of IL17RA + IL17RC.
* TRAF4 inhibits TRAF3IP2.
* IKBKE activates TRAF3IP2 by phosphorylation.
* USP25 inhibits TRAF6 and the complex of TRAF5 + TRAF2.
* IL17C activates the complex of IL17RA + IL17RE.
* The complex of IL17RA + IL17RE activates the complex of TRAF6 + TRAF3IP2.
* The complex of TRAF6 + TRAF3IP2 indirectly activates NFKB1/RELA and FOS group.
* FOS group induces expression of IL1B and IFNG.
* NFKB1/RELA induces expression of IL1B and IFNG.
* IL17B activates IL17RB.
* IL17RB activates the complex of TRAF6 + TRAF3IP2.
* The complex of TRAF6 + TRAF3IP2 indirectly activates NFKB1/RELA and FOS group.

[Genes]
* MMP1 (114211360): interstitial collagenase-like [K01388; EC 3.4.24.7]
* MMP3 (114211354): stromelysin-1 [K01394; EC 3.4.24.17]
* MMP9 (114223146): matrix metalloproteinase-9 isoform X1 [K01403; EC 3.4.24.35]
* CASP3 (114206181): caspase-3 isoform X1 [K02187; EC 3.4.22.56]
* FADD (114220353): FAS-associated death domain protein [K02373]
* NFKB1 (114199341): nuclear factor NF-kappa-B p105 subunit isoform X1 [K02580]
* GSK3B (114214730): glycogen synthase kinase-3 beta isoform X1 [K03083; EC 2.7.11.26]
* TNF (114222242): tumor necrosis factor [K03156]
* TRADD (114202242): tumor necrosis factor receptor type 1-associated DEATH domain protein [K03171]
* TRAF2 (114201735): TNF receptor-associated factor 2 isoform X1 [K03173; EC 2.3.2.27]
* TRAF3 (114206264): TNF receptor-associated factor 3 isoform X1 [K03174]
* TRAF6 (114215395): TNF receptor-associated factor 6 [K03175; EC 2.3.2.27]
* ANAPC5 (114219125): anaphase-promoting complex subunit 5 isoform X1 [K03352]
* HSP90AB1 (114204432): heat shock protein HSP 90-beta [K04079]
* HSP90AA1 (114206147): heat shock protein HSP 90-alpha [K04079]
* MAPK1 (114202353): mitogen-activated protein kinase 1 [K04371; EC 2.7.11.24]
* MAPK3 (114214409): mitogen-activated protein kinase 3 [K04371; EC 2.7.11.24]
* FOS (114207358): proto-oncogene c-Fos [K04379]
* CASP8 (114223527): caspase-8 [K04398; EC 3.4.22.61]
* TAB2 (114209197): TGF-beta-activated kinase 1 and MAP3K7-binding protein 2 [K04404]
* MAP3K7 (114213021): mitogen-activated protein kinase kinase kinase 7 isoform X1 [K04427; EC 2.7.11.25]
* MAPK9 (114201201): mitogen-activated protein kinase 9 isoform X1 [K04440; EC 2.7.11.24]
* MAPK8 (114205461): mitogen-activated protein kinase 8 isoform X1 [K04440; EC 2.7.11.24]
* MAPK10 (114224898): mitogen-activated protein kinase 10 isoform X1 [K04440; EC 2.7.11.24]
* MAPK12 (114218424): mitogen-activated protein kinase 12 [K04441; EC 2.7.11.24]
* MAPK11 (114218476): mitogen-activated protein kinase 11 [K04441; EC 2.7.11.24]
* MAPK13 (114222054): mitogen-activated protein kinase 13 isoform X1 [K04441; EC 2.7.11.24]
* MAPK14 (114222247): mitogen-activated protein kinase 14 isoform X1 [K04441; EC 2.7.11.24]
* JUN (114212152): transcription factor AP-1 [K04448]
* JUND (114196459): transcription factor jun-D [K04449]
* MAPK7 (114198222): mitogen-activated protein kinase 7 [K04464; EC 2.7.11.24]
* CHUK (114205217): inhibitor of nuclear factor kappa-B kinase subunit alpha isoform X1 [K04467; EC 2.7.11.10]
* FOSL1 (114220516): fos-like antigen 1 [K04502]
* IL1B (114223431): interleukin-1 beta [K04519]
* IFNG (114214991): interferon gamma [K04687]
* NFKBIA (114217931): NF-kappa-B inhibitor alpha isoform X1 [K04734]
* RELA (114220346): transcription factor p65 [K04735]
* IL17RA (114222524): interleukin-17 receptor A isoform X1 [K05164]
* IL17RB (114225095): interleukin 17 receptor B [K05165]
* IL17RC (114207657): interleukin-17 receptor C isoform X1 [K05166]
* IL17RE (114207656): interleukin 17 receptor E [K05168]
* IL6 (114221211): interleukin-6 isoform X1 [K05405]
* TBK1 (114214962): serine/threonine-protein kinase TBK1 isoform X1 [K05410; EC 2.7.11.10]
* CSF3 (114198389): granulocyte colony-stimulating factor [K05423]
* CSF2 (114209409): granulocyte-macrophage colony-stimulating factor [K05427]
* IL5 (114209600): interleukin-5 [K05428]
* IL4 (114209547): interleukin-4 [K05430]
* IL13 (114209610): interleukin-13 isoform X1 [K05435]
* IL17A (114204366): interleukin-17A isoform X1 [K05489]
* IL17B (114211851): interleukin 17B [K05490]
* IL17C (114200307): interleukin 17C [K05491]
* IL17D (114209451): interleukin 17D [K05492]
* IL25 (114217807): interleukin 17E [K05493]
* IL17F (114204605): interleukin 17F [K05494]
* 114203885: C-X-C motif chemokine 1/2/3 [K05505]
* 114206733: C-X-C motif chemokine 1/2/3 [K05505]
* 114206753: C-X-C motif chemokine 1/2/3 [K05505]
* 114206731: C-X-C motif chemokine 5/6 [K05506]
* 114213891: C-C motif chemokine 7 [K05509]
* MAPK4 (114205108): mitogen-activated protein kinase 4 isoform X1 [K06855; EC 2.7.11.24]
* MAPK6 (114206450): mitogen-activated protein kinase 6 isoform X1 [K06855; EC 2.7.11.24]
* IKBKB (114224851): inhibitor of nuclear factor kappa-B kinase subunit beta isoform X1 [K07209; EC 2.7.11.10]
* IKBKG (114203804): NF-kappa-B essential modulator [K07210]
* IKBKE (114221921): inhibitor of nuclear factor kappa-B kinase subunit epsilon isoform X1 [K07211; EC 2.7.11.10]
* MMP13 (114211385): collagenase 3 [K07994; EC 3.4.24.-]
* FOSB (114197211): protein fosB isoform X1 [K09029]
* HSP90B1 (114222942): endoplasmin [K09487]
* TRAF4 (114214005): TNF receptor-associated factor 4 [K09848]
* TRAF5 (114225907): TNF receptor-associated factor 5 [K09849]
* CXCL8 (114206856): interleukin-8 [K10030]
* CEBPB (114225526): CCAAT/enhancer-binding protein beta [K10048]
* USP25 (114217054): ubiquitin carboxyl-terminal hydrolase 25 isoform X1 [K11849; EC 3.4.19.12]
* TNFAIP3 (114222770): tumor necrosis factor alpha-induced protein 3 isoform X1 [K11859; EC 3.4.19.12]
* PTGS2 (114222880): prostaglandin G/H synthase 2 [K11987; EC 1.14.99.1]
* CXCL10 (114206849): C-X-C motif chemokine 10 [K12671]
* TAB3 (114202140): TGF-beta-activated kinase 1 and MAP3K7-binding protein 3 [K12793]
* SRSF1 (114200707): serine/arginine-rich splicing factor 1 [K12890]
* ELAVL1 (114200819): ELAV-like protein 1 [K13088]
* MUC5AC (114201529): mucin-5AC [K13908]
* MUC5B (114201545): mucin-5B [K13908]
* 114213888: C-C motif chemokine 2 [K14624]
* CCL20 (114210740): C-C motif chemokine 20 [K14625]
* MAPK15 (114201041): mitogen-activated protein kinase 15 [K19603; EC 2.7.11.24]
* CCL17 (114199153): C-C motif chemokine 17 [K21083]
* TRAF3IP2 (114209905): adaptor protein CIKS [K21124]
* S100A7 (114198711): protein S100-A7 [K21126]
* S100A8 (114198599): protein S100-A8 [K21127]
* S100A9 (114198621): protein S100-A9 [K21128]
* LCN2 (114212884): lipocalin 2 [K21129]

Name of this pathway: IL-17 signaling pathway - Eumetopias jubatus (Steller sea lion)
KEGG pathway eju04657
Class: Organismal Systems > Immune system
